TRNA-queuosine biosynthesis in Spirosoma endophyticum

Class: tRNA modification. Proteins placed by automatic annotation (unreviewed entries).

Member: tRNA-guanosine(34) preQ1 transglycosylase (EC 2.4.2.29). Genes: tgt (SAMN05216167_12846, A0A1I2FYX0)
  7-aminomethyl-7-carbaguanine + guanosine(34) in tRNA = 7-aminomethyl-7-carbaguanosine(34) in tRNA + guanine [RHEA:24104]
Member: S-adenosylmethionine:tRNA ribosyltransferase-isomerase (EC 2.4.99.17). Genes: queA (SAMN05216167_102289, A0A1I1LMZ1)
  7-aminomethyl-7-carbaguanosine(34) in tRNA + S-adenosyl-L-methionine = epoxyqueuosine(34) in tRNA + adenine + L-methionine + 2 H(+) [RHEA:32155]
Member: epoxyqueuosine reductase (EC 1.17.99.6). Genes: queG (SAMN05216167_102780, A0A1I1MZU5)
  epoxyqueuosine(34) in tRNA + AH2 = queuosine(34) in tRNA + A + H2O [RHEA:32159]
